# Pantothenate and CoA biosynthesis - Jeongeupia sp. HS-3
KEGG pathway jes00770
Organism: Jeongeupia sp. HS-3 (Prokaryotes > Bacteria > Betaproteobacteria > Jeongeupia)
Derived from the reference map by orthology, which does not show that the pathway is active here.
Class: Metabolism > Metabolism of cofactors and vitamins

## Coenzyme A biosynthesis, pantothenate => CoA (module M00120, complete in this genome)
Step 1: Pantothenate => D-4'-Phosphopantothenate. ATP + Pantothenate <=> ADP + D-4'-Phosphopantothenate (R03018, EC 2.7.1.33). Catalysed by type III pantothenate kinase: JHS3_20460.
Step 2: D-4'-Phosphopantothenate => (R)-4'-Phosphopantothenoyl-L-cysteine. CTP + D-4'-Phosphopantothenate + L-Cysteine <=> CMP + Diphosphate + (R)-4'-Phosphopantothenoyl-L-cysteine (R04231, EC 6.3.2.5). Catalysed by phosphopantothenoylcysteine decarboxylase / phosphopantothenate---cysteine ligase: dfp (JHS3_12440).
Step 3: (R)-4'-Phosphopantothenoyl-L-cysteine => Pantetheine 4'-phosphate. (R)-4'-Phosphopantothenoyl-L-cysteine <=> Pantetheine 4'-phosphate + CO2 (R03269, EC 4.1.1.36). Catalysed by phosphopantothenoylcysteine decarboxylase / phosphopantothenate---cysteine ligase: dfp.
Step 4: Pantetheine 4'-phosphate <=> Dephospho-CoA. ATP + Pantetheine 4'-phosphate <=> Diphosphate + Dephospho-CoA (R03035, EC 2.7.7.3). Catalysed by pantetheine-phosphate adenylyltransferase: coaD (JHS3_19540).
Step 5: Dephospho-CoA => CoA. ATP + Dephospho-CoA <=> ADP + CoA (R00130, EC 2.7.1.24). Catalysed by dephospho-CoA kinase: coaE (JHS3_00330).

## Pantothenate biosynthesis, valine/L-aspartate => pantothenate (module M00119, partly present)
Step 1: L-Valine <=> 3-Methyl-2-oxobutanoic acid. L-Valine + 2-Oxoglutarate <=> 3-Methyl-2-oxobutanoic acid + L-Glutamate (R01214, EC 2.6.1.42). Catalysed by branched-chain amino acid aminotransferase: ilvE (JHS3_17080).
Step 2: 3-Methyl-2-oxobutanoic acid => 2-Dehydropantoate. 5,10-Methylenetetrahydrofolate + 3-Methyl-2-oxobutanoic acid + H2O <=> Tetrahydrofolate + 2-Dehydropantoate (R01226, EC 2.1.2.11). Catalysed by 3-methyl-2-oxobutanoate hydroxymethyltransferase: panB (JHS3_20820).
Step 3: 2-Dehydropantoate <=> (R)-Pantoate. Reaction R02472. No gene is listed for this step.
Step 4: New starting compound: L-Aspartate => beta-Alanine. L-Aspartate <=> beta-Alanine + CO2 (R00489, EC 4.1.1.11). Catalysed by aspartate 1-decarboxylase: panD (JHS3_31480).
Step 5: (R)-Pantoate + beta-Alanine => Pantothenate. ATP + (R)-Pantoate + beta-Alanine <=> AMP + Diphosphate + Pantothenate (R02473, EC 6.3.2.1). Catalysed by pantoate--beta-alanine ligase: panC (JHS3_20790).

## Further reactions
  Acyl-carrier protein => Pantetheine 4'-phosphate + Apo-[acyl-carrier protein]. Acyl-carrier protein + H2O <=> Pantetheine 4'-phosphate + Apo-[acyl-carrier protein] (R01623, EC 3.1.4.14). Catalysed by acyl carrier protein phosphodiesterase: acpH (JHS3_04980).
  Pyruvate => (S)-2-Acetolactate. (S)-2-Acetolactate + CO2 <=> 2 Pyruvate (R00226, EC 2.2.1.6). Catalysed by acetolactate synthase I/II/III large subunit: ilvI (JHS3_22080); acetolactate synthase I/III small subunit: ilvH (JHS3_22090).
  (S)-2-Acetolactate => (R)-2,3-Dihydroxy-3-methylbutanoate. (R)-2,3-Dihydroxy-3-methylbutanoate + NADP+ <=> (S)-2-Acetolactate + NADPH + H+ (R04439, EC 1.1.1.86). Catalysed by ketol-acid reductoisomerase: ilvC (JHS3_22100).
  (R)-2,3-Dihydroxy-3-methylbutanoate => 3-Methyl-2-oxobutanoic acid. (R)-2,3-Dihydroxy-3-methylbutanoate <=> 3-Methyl-2-oxobutanoic acid + H2O (R04441, EC 4.2.1.9). Catalysed by dihydroxy-acid dehydratase: ilvD-1 (JHS3_31750).
  Pantetheine => Pantetheine 4'-phosphate. ATP + Pantetheine <=> ADP + Pantetheine 4'-phosphate (R02971, EC 2.7.1.33). Catalysed by type III pantothenate kinase: JHS3_20460.
  N-((R)-Pantothenoyl)-L-cysteine => (R)-4'-Phosphopantothenoyl-L-cysteine. ATP + N-((R)-Pantothenoyl)-L-cysteine <=> ADP + (R)-4'-Phosphopantothenoyl-L-cysteine (R04391, EC 2.7.1.33). Catalysed by type III pantothenate kinase: JHS3_20460.

## Modules complete in this genome
  Valine/isoleucine biosynthesis, pyruvate => valine / 2-oxobutanoate => isoleucine (M00019)
  Coenzyme A biosynthesis, pantothenate => CoA (M00120)
